Pathway: C5-Branched dibasic acid metabolism - Prescottella equi
KEGG pathway req00660
Organism: Prescottella equi (Prokaryotes > Bacteria > Actinomycetota > Prescottella)
Genes are placed on KEGG's reference pathway by orthology. The organism may not use every step.
Class: Metabolism > Carbohydrate metabolism

[Isoleucine biosynthesis, pyruvate => 2-oxobutanoate (module M00535, partly present)]
Step 1: Pyruvate => (R)-2-Methylmalate. Reaction R07399. No gene is listed for this step.
Step 2: (R)-2-Methylmalate <=> 2-Methylmaleate. (R)-2-Methylmalate <=> 2-Methylmaleate + H2O (R03896, EC 4.2.1.35). Catalysed by 3-isopropylmalate/(R)-2-methylmalate dehydratase large subunit: leuC (REQ_31360); 3-isopropylmalate/(R)-2-methylmalate dehydratase small subunit: leuD (REQ_31350).
Step 3: 2-Methylmaleate <=> D-erythro-3-Methylmalate. 2-Methylmaleate + H2O <=> D-erythro-3-Methylmalate (R03898, EC 4.2.1.35). Catalysed by 3-isopropylmalate/(R)-2-methylmalate dehydratase large subunit: leuC; 3-isopropylmalate/(R)-2-methylmalate dehydratase small subunit: leuD.
Step 4: D-erythro-3-Methylmalate <=> 2-Oxobutanoate. 2-Oxobutanoate + CO2 + NADH + H+ <=> D-erythro-3-Methylmalate + NAD+ (R00994, EC 1.1.1.85). Catalysed by 3-isopropylmalate dehydrogenase: REQ_25200, leuB (REQ_31430).

[Further reactions]
Pyruvate => (S)-2-Acetolactate. (S)-2-Acetolactate + CO2 <=> 2 Pyruvate (R00226, EC 2.2.1.6). Catalysed by acetolactate synthase I/II/III large subunit: REQ_31480; acetolactate synthase I/III small subunit: ilvN (REQ_31470).
Itaconate <=> Itaconyl-CoA. ATP + Itaconate + CoA <=> ADP + Orthophosphate + Itaconyl-CoA (R02404, EC 6.2.1.5). Catalysed by succinyl-CoA synthetase alpha subunit: sucD (REQ_11350); succinyl-CoA synthetase beta subunit: sucC (REQ_11340).
